pentose phosphate pathway

Organism: Prunus avium
Source: SweetcherryCyc enzyme list, placed on PMN pathways by enzyme name (computationally predicted pathway/genome database)

Identifier: PENTOSE-P-PWY
Synonyms: pentose shunt; hexose monophosphate shunt; phosphogluconate pathway; superpathway of oxidative and non-oxidative branches of pentose phosphate pathway
Pathway class: Pentose Phosphate Pathways
Sub-pathways: pentose phosphate pathway (non-oxidative branch); pentose phosphate pathway (oxidative branch) I
Evidence in the reference record: computational

Summary (from the reference record of this pathway):
General Information: The pentose phosphate pathway is an alternative way of oxidizing glucose. This oxidation is coupled with NADPH synthesis. The pathway has two primary reaction sequences: the pentose phosphate pathway (oxidative branch) I and the pentose phosphate pathway (non-oxidative branch). In the former, β-D-glucose 6-phosphate is oxidized to D-ribulose 5-phosphate; this step is the source of reducing equivalents for biosynthesis reactions in the shape of NADPH. The subsequent non-oxidative portion represents a series of transaldolase and transketolase reactions, in which D-ribulose 5-phosphate is converted into β-D-fructofuranose 6-phosphate and D-glyceraldehyde 3-phosphate. As a result this pathway is a source of reducing power and is also important for the conversion of hexoses to pentoses. This pathway is usually understood to be cytosolic. However, it was shown in spinach that the complete set of pentose phosphate pathway enzymes could be found in the chloroplasts of leaf cells, whereas only enzymes covering the first two steps of the pathway could be found in the cytosol [PMID 12228497].

Reaction steps:
[pentose phosphate pathway (oxidative branch) I]
1. D-glucopyranose 6-phosphate + NADP+ => 6-phospho D-glucono-1,5-lactone + NADPH + H+ (EC 1.1.1.49; GLU6PDEHYDROG-RXN)
   enzyme: NADP+-dependent glucose-6-phosphate dehydrogenase, encoded by PAV_SC0004827.1_G090.1.MK, PAV_SC0000157.1_G630.1.MK, PAV_SC0001240.1_G020.1.MK, PAV_SC0000555.1_G170.1.MK
2. 6-phospho D-glucono-1,5-lactone + H2O => H+ + D-gluconate 6-phosphate (EC 3.1.1.31; 6PGLUCONOLACT-RXN)
   enzyme: 6-phosphogluconolactonase, encoded by PAV_SC0000138.1_G910.1.MK, PAV_SC0000176.1_G110.1.MK
3. D-gluconate 6-phosphate + NADP+ => D-ribulose 5-phosphate + CO2 + NADPH (EC 1.1.1.44; RXN-9952)
   enzyme: 6-phosphogluconate dehydrogenase, decarboxylating, encoded by PAV_SC0000051.1_G060.1.MK, PAV_SC0000869.1_G060.1.MK
[pentose phosphate pathway (non-oxidative branch)]
4. D-ribulose 5-phosphate <=> D-xylulose 5-phosphate (EC 5.1.3.1; RIBULP3EPIM-RXN)
   enzyme: ribulose-phosphate 3-epimerase, encoded by PAV_SC0000877.1_G1130.1.MK, PAV_SC0001080.1_G1240.1.MK
5. D-ribulose 5-phosphate <=> D-ribose 5-phosphate (EC 5.3.1.6; RIB5PISOM-RXN)
   enzyme: ribose-5-phosphate isomerase, encoded by PAV_SC0000700.1_G1610.1.MK, PAV_SC0000700.1_G1850.1.MK, PAV_SC0001110.1_G180.1.MK, PAV_SC0001181.1_G770.1.MK
6. D-ribose 5-phosphate + D-xylulose 5-phosphate <=> D-sedoheptulose 7-phosphate + D-glyceraldehyde 3-phosphate (EC 2.2.1.1; 1TRANSKETO-RXN)
   enzyme: transketolase, encoded by PAV_SC0008144.1_G010.1.MK, PAV_CO4022365.1_G010.1.BR, PAV_CO4040131.1_G010.1.BR, PAV_SC0000017.1_G150.1.MK
   follows step 4
7. D-sedoheptulose 7-phosphate + D-glyceraldehyde 3-phosphate <=> β-D-fructofuranose 6-phosphate + D-erythrose 4-phosphate (EC 2.2.1.2; TRANSALDOL-RXN)
   enzyme: transaldolase, encoded by PAV_SC0001540.1_G140.1.MK, PAV_SC0000370.1_G240.1.MK
8. D-erythrose 4-phosphate + D-xylulose 5-phosphate <=> β-D-fructofuranose 6-phosphate + D-glyceraldehyde 3-phosphate (EC 2.2.1.1; 2TRANSKETO-RXN)
   enzyme: transketolase, encoded by PAV_SC0008144.1_G010.1.MK, PAV_CO4022365.1_G010.1.BR, PAV_CO4040131.1_G010.1.BR, PAV_SC0000017.1_G150.1.MK

Genes (20): G6PD4, PAV_SC0000157.1_G630.1.MK, PAV_SC0001240.1_G020.1.MK, G6PD2, PAV_SC0000138.1_G910.1.MK, PAV_SC0000176.1_G110.1.MK, PAV_SC0000051.1_G060.1.MK, PAV_SC0000869.1_G060.1.MK, RPE, PAV_SC0001080.1_G1240.1.MK, DRT102, EMB3119, PAV_SC0001110.1_G180.1.MK, PAV_SC0001181.1_G770.1.MK, PAV_SC0008144.1_G010.1.MK, PAV_CO4022365.1_G010.1.BR, PAV_CO4040131.1_G010.1.BR, PAV_SC0000017.1_G150.1.MK, PAV_SC0001540.1_G140.1.MK, PAV_SC0000370.1_G240.1.MK
